EMBL GEMs Streptomyces jeddahensis G25 2015: Membrane Metabolism
Organism: Streptomyces jeddahensis G25 2015
10 reactions and 1 gene.
The model file names no subsystems; reactions are grouped by the subsystem or pathway that their identifiers have in BiGG, VMH, KEGG or MetaCyc, so a group may be only a fragment of its pathway.

1. FASm220
   3 H+ + (S)-Methylmalonyl-CoA + 2 NADPH + Arachidic acid => CO2 + CoA + H2O + 2 NADP+ + Methyl behenic acid  (cytosol)
   Genes: WP_067285390.1

2. FASm240
   3 H+ + (S)-Methylmalonyl-CoA + 2 NADPH + Methyl behenic acid => CO2 + CoA + H2O + 2 NADP+ + Dimethyl lignoceric acid  (cytosol)
   Genes: WP_067285390.1

3. FASm260
   3 H+ + (S)-Methylmalonyl-CoA + 2 NADPH + Dimethyl lignoceric acid => CO2 + CoA + H2O + 2 NADP+ + Tri-methyl hexacosanoate  (cytosol)
   Genes: WP_067285390.1

4. FASm280
   3 H+ + (S)-Methylmalonyl-CoA + 2 NADPH + Tri-methyl hexacosanoate => CO2 + CoA + H2O + 2 NADP+ + Tetra-methyl octacosanoate  (cytosol)
   Genes: WP_067285390.1

5. PDIMAS
   2 H+ + 2 Tetra-methyl octacosanoate + Phthiocerol A => 2 H2O + Phthiocerol dimycocerosate A (Mtb)  (cytosol)

6. GGLUCT2
   5 L Glutamyl L alanine => L-Alanine + 5-Oxoproline  (cytosol)

7. PREPTHS
   14 H+ + 2 Malonyl-CoA + 2 (S)-Methylmalonyl-CoA + 10 NADPH + Eicosanoyl-ACP (n-C20:0) => 2 CO2 + 4 CoA + 5 H2O + 10 NADP+ + Phthiocerol precursor bound ACP  (cytosol)

8. PREPHACPH
   H2O + Phthiocerol precursor bound ACP => Acyl carrier protein + H+ + Phthiocerol precursor  (cytosol)

9. PHTHDLS
   H+ + Phthiocerol precursor => CO2 + Phthiodolone  (cytosol)

10. PHTHS
   S-Adenosyl-L-methionine + NADPH + Phthiodolone => S-Adenosyl-L-homocysteine + NADP+ + Phthiocerol A  (cytosol)